Organism: Kwoniella mangroviensis CBS 10435. Proteins placed by automatic annotation (unreviewed entries).

Sub-pathway: L-threonine from L-aspartate
Step 3 of 5: homoserine dehydrogenase (EC 1.1.1.3). Genes: L486_03086 (A0A1B9ISS7)
  L-homoserine + NADP(+) = L-aspartate 4-semialdehyde + NADPH + H(+) [RHEA:15761]
Step 4 of 5: homoserine kinase (EC 2.7.1.39). Genes: L486_05836 (A0A1B9INM7)
  L-homoserine + ATP = O-phospho-L-homoserine + ADP + H(+) [RHEA:13985]
Step 5 of 5: threonine synthase (EC 4.2.3.1). Genes: L486_07291 (A0A1B9IHL5)
  O-phospho-L-homoserine + H2O = L-threonine + phosphate [RHEA:10840]

Pathway: L-threonine biosynthesis (amino-acid biosynthesis) in Kwoniella mangroviensis CBS 10435.
